L-proline degradation into L-glutamate in Alteromonas marina

Class: Amino-acid degradation. Proteins placed by automatic annotation (unreviewed entries).

Sub-pathway: L-glutamate from L-proline
Step 2 of 2: L-glutamate gamma-semialdehyde dehydrogenase (EC 1.2.1.88); proline dehydrogenase (EC 1.5.5.2). Genes: putA (RJ41_04390, A0A0B3YD45)
  L-glutamate 5-semialdehyde + NAD(+) + H2O = L-glutamate + NADH + 2 H(+) [RHEA:30235]
  L-proline + a quinone = (S)-1-pyrroline-5-carboxylate + a quinol + H(+) [RHEA:23784]
